MapMan bin: amino acid metabolism > synthesis > aromatic aa > chorismate > 3-deoxy-D-arabino-heptulosonate 7-phosphate synthase
Species: Chlamydomonas reinhardtii
Database: MapMan bin assignment (MapMan 3, JGI v5.5)
Identifier: 13.1.6.1.1
Parent bin: amino acid metabolism > synthesis > aromatic aa > chorismate

Genes assigned to this bin (1):
- CHLRE_17g726750v5 (uncharacterized protein)
